FoF1-type ATP synthase in Pukyongia salina RR4-38

Genome GCF_002966125.1 (Bacteroidota); 7 of 12 orthologous groups present.

- AtpA, FoF1-type ATP synthase, alpha subunit (COG0056; EC 7.1.2.2): C5O00_RS05465 (WP_105215627.1, 525 aa)
- AtpD, FoF1-type ATP synthase, beta subunit (COG0055; EC 7.1.2.2): C5O00_RS06420 (WP_105215951.1, 501 aa)
- AtpG, FoF1-type ATP synthase, gamma subunit (COG0224; EC 7.1.2.2): C5O00_RS05470 (WP_105215629.1, 289 aa)
- AtpH, FoF1-type ATP synthase, delta subunit (COG0712; EC 7.1.2.2): C5O00_RS05460 (WP_105215625.1, 179 aa)
- AtpC, FoF1-type ATP synthase, epsilon subunit (COG0355; EC 7.1.2.2): C5O00_RS06425 (WP_105215953.1, 92 aa)
- AtpB, FoF1-type ATP synthase, membrane subunit a (COG0356; EC 7.1.2.2): C5O00_RS05445 (WP_244593031.1, 371 aa)
- AtpF, FoF1-type ATP synthase, membrane subunit b or b' (COG0711; EC 7.1.2.2): C5O00_RS05455 (WP_105215624.1, 164 aa)
Not found in this genome: AtpE (COG0636), AtpI (COG3312), AtpZ (COG5336), Atp1 (COG5756), AtpR (COG5757)
